Organism: Pseudotabrizicola alkalilacus. Proteins placed by automatic annotation (unreviewed entries).

Member: thymidylate synthase (FAD) (EC 2.1.1.148). Genes: thyX (D1012_12945, A0A411Z0L6)
  dUMP + (6R)-5,10-methylene-5,6,7,8-tetrahydrofolate + NADPH + H(+) = dTMP + (6S)-5,6,7,8-tetrahydrofolate + NADP(+) [RHEA:29043]

Pathway: dTTP biosynthesis (pyrimidine metabolism) in Pseudotabrizicola alkalilacus.
